Siroheme biosynthesis in Anaerobacillus isosaccharinicus

Class: Porphyrin-containing compound metabolism. Proteins placed by automatic annotation (unreviewed entries).

Sub-pathway: sirohydrochlorin from precorrin-2
Step 1 of 1: precorrin-2 dehydrogenase (EC 1.3.1.76). Genes: AWH56_023570 (A0A1S2LJ59)
  precorrin-2 + NAD(+) = sirohydrochlorin + NADH + 2 H(+) [RHEA:15613]
